Nucleotide Metabolism in Clostridium saccharobutylicum DSM 13864
Subsystem of EMBL GEMs Clostridium saccharobutylicum DSM 13864, a genome-scale metabolic model of Clostridium saccharobutylicum DSM 13864. It holds 3 reactions and 3 genes.
The model file names no subsystems; reactions are grouped by the subsystem or pathway that their identifiers have in BiGG, VMH, KEGG or MetaCyc, so a group may be only a fragment of its pathway.

- AMP + Inorganic triphosphate ⇌ ADP + Diphosphate in the cytosol. Adenylate kinase (Inorganic triphosphate) (EC 2.7.4.3), encoded by CLSA_RS01110 [WP_022743567_1].
- CMP + H+ + H2O → Ammonium + UMP in the cytosol. CMP deaminase (EC 3.5.4.12), encoded by CLSA_RS02465 [WP_022743817_1].
- ATP + Ammonium + UTP → ADP + CTP + 2 H+ + Phosphate in the cytosol. CTP synthase  NH3 (EC 6.3.4.2), encoded by CLSA_RS02410 [WP_022743806_1].

Genes: CLSA_RS01110, CLSA_RS02465, CLSA_RS02410